# Carbon fixation in photosynthetic organisms - Paenibacillus albicereus
KEGG pathway palr00710
Organism: Paenibacillus albicereus (Prokaryotes > Bacteria > Bacilli > Paenibacillus)
Genes are placed on KEGG's reference pathway by orthology. The organism may not use every step.
Class: Metabolism > Energy metabolism

## CAM (Crassulacean acid metabolism), dark (module M00168, complete in this genome)
(1) Phosphoenolpyruvate + CO2 => Oxaloacetate. Orthophosphate + Oxaloacetate <=> H2O + Phosphoenolpyruvate + CO2 (R00345, EC 4.1.1.31). Catalysed by phosphoenolpyruvate carboxylase: ppc (HGI30_03350).
(2) Oxaloacetate => (S)-Malate. (S)-Malate + NAD+ <=> Oxaloacetate + NADH + H+ (R00342, EC 1.1.1.37). Catalysed by malate dehydrogenase: mdh (HGI30_16395).

## Reductive pentose phosphate cycle (Calvin cycle) (module M00165, partly present)
(1) CO2 + D-Ribulose 1,5-bisphosphate => 3-Phospho-D-glycerate. Reaction R00024. No gene is listed for this step.
(2) 3-Phospho-D-glycerate => 3-Phospho-D-glyceroyl phosphate. ATP + 3-Phospho-D-glycerate <=> ADP + 3-Phospho-D-glyceroyl phosphate (R01512, EC 2.7.2.3). Catalysed by phosphoglycerate kinase: HGI30_01475.
(3) 3-Phospho-D-glyceroyl phosphate => D-Glyceraldehyde 3-phosphate. D-Glyceraldehyde 3-phosphate + Orthophosphate + NAD+ <=> 3-Phospho-D-glyceroyl phosphate + NADH + H+ (R01061, EC 1.2.1.12). Catalysed by glyceraldehyde 3-phosphate dehydrogenase (phosphorylating): gap (HGI30_01470), HGI30_20725.
(4) D-Glyceraldehyde 3-phosphate <=> Glycerone phosphate (R01015, EC 5.3.1.1). Catalysed by triosephosphate isomerase (TIM): HGI30_01480.
(5) D-Glyceraldehyde 3-phosphate + Glycerone phosphate => D-Fructose 1,6-bisphosphate. D-Fructose 1,6-bisphosphate <=> Glycerone phosphate + D-Glyceraldehyde 3-phosphate (R01068, EC 4.1.2.13). Catalysed by fructose-bisphosphate aldolase, class I: HGI30_11285; fructose-bisphosphate aldolase, class II: HGI30_22780.
(6) D-Fructose 1,6-bisphosphate => D-Fructose 6-phosphate. D-Fructose 1,6-bisphosphate + H2O <=> D-Fructose 6-phosphate + Orthophosphate (R00762, EC 3.1.3.11). Catalysed by fructose-1,6-bisphosphatase II: glpX (HGI30_20730).
(7) D-Fructose 6-phosphate + D-Glyceraldehyde 3-phosphate <=> D-Erythrose 4-phosphate + D-Xylulose 5-phosphate (R01067, EC 2.2.1.1). Catalysed by transketolase: tkt (HGI30_06740).
(8) D-Erythrose 4-phosphate + Glycerone phosphate => Sedoheptulose 1,7-bisphosphate. Sedoheptulose 1,7-bisphosphate <=> Glycerone phosphate + D-Erythrose 4-phosphate (R01829, EC 4.1.2.13). Catalysed by fructose-bisphosphate aldolase, class I: HGI30_11285; fructose-bisphosphate aldolase, class II: HGI30_22780.
(9) From the product of step 7: D-Erythrose 4-phosphate + D-Fructose 6-phosphate => Sedoheptulose 7-phosphate + D-Glyceraldehyde 3-phosphate. Sedoheptulose 7-phosphate + D-Glyceraldehyde 3-phosphate <=> D-Erythrose 4-phosphate + D-Fructose 6-phosphate (R08575, EC 2.2.1.2). Catalysed by transaldolase: fsa (HGI30_06660).
(10) From the product of step 8: Sedoheptulose 1,7-bisphosphate => Sedoheptulose 7-phosphate. Reaction R01845. No gene is listed for this step.
(11) Sedoheptulose 7-phosphate + D-Glyceraldehyde 3-phosphate <=> D-Ribose 5-phosphate + D-Xylulose 5-phosphate (R01641, EC 2.2.1.1). Catalysed by transketolase: tkt.
(12) D-Ribose 5-phosphate <=> D-Ribulose 5-phosphate (R01056, EC 5.3.1.6). Catalysed by ribose 5-phosphate isomerase A: rpiA (HGI30_21750).
(13) From the product of step 11: D-Xylulose 5-phosphate => D-Ribulose 5-phosphate. D-Ribulose 5-phosphate <=> D-Xylulose 5-phosphate (R01529, EC 5.1.3.1). Catalysed by ribulose-phosphate 3-epimerase: HGI30_12905.
(14) D-Ribulose 5-phosphate => D-Ribulose 1,5-bisphosphate. Reaction R01523. No gene is listed for this step.

## Further reactions
* Pyruvate => Phosphoenolpyruvate. ATP + Pyruvate + Orthophosphate <=> AMP + Phosphoenolpyruvate + Diphosphate (R00206, EC 2.7.9.1). Catalysed by pyruvate, orthophosphate dikinase: HGI30_20715.

## Modules complete in this genome
* CAM (Crassulacean acid metabolism), dark (M00168)
